RNA biosynthesis > transcriptional regulation > NIN-like  transcription factor superfamily > transcription factor (NLP)
Oryza sativa ssp. japonica, MapMan bin assignment (PLAZA 5.0)

Identifier: 15.5.6.2
Parent bin: RNA biosynthesis > transcriptional regulation > NIN-like  transcription factor superfamily

Genes assigned to this bin (6):
- LOC4327787 (protein NLP3-like)
- LOC4328230 (protein NLP3-like)
- LOC4331508 (protein NLP1-like)
- LOC4336275 (protein NLP2-like)
- LOC4350238 (protein NLP2-like)
- LOC9268032 (protein NLP1-like)
